L-tryptophan biosynthesis in Paraflavitalea soli

Class: Amino-acid biosynthesis. Proteins placed by automatic annotation (unreviewed entries).

Sub-pathway: L-tryptophan from chorismate
Step 2 of 5: anthranilate phosphoribosyltransferase (EC 2.4.2.18). Genes: trpD (D3H65_31995, A0A3B7MUX2)
  N-(5-phospho-beta-D-ribosyl)anthranilate + diphosphate = 5-phospho-alpha-D-ribose 1-diphosphate + anthranilate [RHEA:11768]
Step 3 of 5: phosphoribosylanthranilate isomerase (EC 5.3.1.24). Genes: trpF (D3H65_32005, A0A3B7MZ41)
  N-(5-phospho-beta-D-ribosyl)anthranilate = 1-(2-carboxyphenylamino)-1-deoxy-D-ribulose 5-phosphate [RHEA:21540]
Step 4 of 5: indole-3-glycerol-phosphate synthase (EC 4.1.1.48). Genes: trpC (D3H65_32000, A0A3B7N2R0)
  1-(2-carboxyphenylamino)-1-deoxy-D-ribulose 5-phosphate + H(+) = (1S,2R)-1-C-(indol-3-yl)glycerol 3-phosphate + CO2 + H2O [RHEA:23476]
Step 5 of 5: tryptophan synthase (EC 4.2.1.20). Genes: trpB (D3H65_32015, A0A3B7MW77), trpA (D3H65_32020, A0A3B7MYQ1)
  (1S,2R)-1-C-(indol-3-yl)glycerol 3-phosphate + L-serine = D-glyceraldehyde 3-phosphate + L-tryptophan + H2O [RHEA:10532]
